Starch and sucrose metabolism in Lelliottia amnigena
Subsystem of Lelliottia_amnigena_S43_bc43__testmultiplegenomes_RAST_fbamodel_SEED_model (TheMEMOLab/SalmonMicrobialGenomeAtlas_SMGA), a genome-scale metabolic model of Lelliottia amnigena. It holds 14 reactions and 54 genes.
The model file names no subsystems; reactions are grouped by the subsystem or pathway that their identifiers have in BiGG, VMH, KEGG or MetaCyc, so a group may be only a fragment of its pathway.

- ATP + Glucose-1-phosphate -> PPi + ADPglucose in the cytosol_0. ATP alpha D glucose 1 phosphate adenylyltransferase (EC 2.7.7.27), encoded by Lelliottia_amnigena_S43_bc43__testmultiplegenomes.RAST.CDS.4515 or Lelliottia_amnigena_S43_bc43__testmultiplegenomes.RAST.CDS.4514 or Lelliottia_amnigena_S43_bc43__testmultiplegenomes.RAST.CDS.4512 or Lelliottia_amnigena_S43_bc43__testmultiplegenomes.RAST.CDS.4513.
- H2O + Trehalose 6-phosphate -> Phosphate + TRHL in the cytosol_0. Trehalose-6-phosphate phosphohydrolase (EC 3.1.3.12), encoded by Lelliottia_amnigena_S43_bc43__testmultiplegenomes.RAST.CDS.640 or Lelliottia_amnigena_S43_bc43__testmultiplegenomes.RAST.CDS.639.
- H2O + TRHL <-> 2 D-Glucose in the cytosol_0. alpha,alpha-Trehalose glucohydrolase (EC 3.2.1.28), encoded by (Lelliottia_amnigena_S43_bc43__testmultiplegenomes.RAST.CDS.4663 or Lelliottia_amnigena_S43_bc43__testmultiplegenomes.RAST.CDS.4664 or Lelliottia_amnigena_S43_bc43__testmultiplegenomes.RAST.CDS.4662) or (Lelliottia_amnigena_S43_bc43__testmultiplegenomes.RAST.CDS.2361 or Lelliottia_amnigena_S43_bc43__testmultiplegenomes.RAST.CDS.4662 or Lelliottia_amnigena_S43_bc43__testmultiplegenomes.RAST.CDS.2362 or Lelliottia_amnigena_S43_bc43__testmultiplegenomes.RAST.CDS.4663 or Lelliottia_amnigena_S43_bc43__testmultiplegenomes.RAST.CDS.2363 or Lelliottia_amnigena_S43_bc43__testmultiplegenomes.RAST.CDS.2360 or Lelliottia_amnigena_S43_bc43__testmultiplegenomes.RAST.CDS.4664).
- Maltose + Maltotetraose <-> D-Glucose + Maltopentaose in the cytosol_0. Amylomaltase (maltotetraose) (EC 2.4.1.25, 2.4.1.8, 3.2.1.20), encoded by Lelliottia_amnigena_S43_bc43__testmultiplegenomes.RAST.CDS.4483 or Lelliottia_amnigena_S43_bc43__testmultiplegenomes.RAST.CDS.4484 or Lelliottia_amnigena_S43_bc43__testmultiplegenomes.RAST.CDS.4480 or Lelliottia_amnigena_S43_bc43__testmultiplegenomes.RAST.CDS.4481 or Lelliottia_amnigena_S43_bc43__testmultiplegenomes.RAST.CDS.4482.
- Phosphate + Maltose <-> D-Glucose + beta-D-Glucose 1-phosphate in the cytosol_0. Maltose phosphate 1 beta D glucosyltransferase (EC 2.4.1.8), encoded by Lelliottia_amnigena_S43_bc43__testmultiplegenomes.RAST.CDS.4507 or Lelliottia_amnigena_S43_bc43__testmultiplegenomes.RAST.CDS.4506 or Lelliottia_amnigena_S43_bc43__testmultiplegenomes.RAST.CDS.4509 or Lelliottia_amnigena_S43_bc43__testmultiplegenomes.RAST.CDS.4508 or Lelliottia_amnigena_S43_bc43__testmultiplegenomes.RAST.CDS.4510.
- Maltose + Maltopentaose <-> D-Glucose + Maltohexaose in the cytosol_0. Amylomaltase (maltopentaose) (EC 2.4.1.25, 2.4.1.8, 3.2.1.20), encoded by Lelliottia_amnigena_S43_bc43__testmultiplegenomes.RAST.CDS.4484 or Lelliottia_amnigena_S43_bc43__testmultiplegenomes.RAST.CDS.4480 or Lelliottia_amnigena_S43_bc43__testmultiplegenomes.RAST.CDS.4481 or Lelliottia_amnigena_S43_bc43__testmultiplegenomes.RAST.CDS.4482 or Lelliottia_amnigena_S43_bc43__testmultiplegenomes.RAST.CDS.4483.
- H2O + Trehalose 6-phosphate <-> D-Glucose + D-glucose-6-phosphate in the cytosol_0. alpha,alpha-Trehalose-6-phosphate phosphoglucohydrolase (EC 3.2.1.122, 3.2.1.93), encoded by Lelliottia_amnigena_S43_bc43__testmultiplegenomes.RAST.CDS.5321 or Lelliottia_amnigena_S43_bc43__testmultiplegenomes.RAST.CDS.5323 or Lelliottia_amnigena_S43_bc43__testmultiplegenomes.RAST.CDS.5322 or Lelliottia_amnigena_S43_bc43__testmultiplegenomes.RAST.CDS.5324 or Lelliottia_amnigena_S43_bc43__testmultiplegenomes.RAST.CDS.5320.
- Maltose + Amylotriose <-> D-Glucose + Maltotetraose in the cytosol_0. Amylomaltase (maltotriose) (EC 2.4.1.25, 2.4.1.8, 3.2.1.20), encoded by Lelliottia_amnigena_S43_bc43__testmultiplegenomes.RAST.CDS.4483 or Lelliottia_amnigena_S43_bc43__testmultiplegenomes.RAST.CDS.4482 or Lelliottia_amnigena_S43_bc43__testmultiplegenomes.RAST.CDS.4481 or Lelliottia_amnigena_S43_bc43__testmultiplegenomes.RAST.CDS.4480 or Lelliottia_amnigena_S43_bc43__testmultiplegenomes.RAST.CDS.4484.
- H2O + Amylotriose <-> D-Glucose + Maltose in the cytosol_0. Maltodextrin glucosidase (maltotriose) (EC 2.4.1.8, 3.2.1.20), encoded by Lelliottia_amnigena_S43_bc43__testmultiplegenomes.RAST.CDS.6065 or Lelliottia_amnigena_S43_bc43__testmultiplegenomes.RAST.CDS.6063.
- H2O + Maltose -> 2 D-Glucose in the cytosol_0. maltose glucohydrolase (EC 3.2.1.20), encoded by (Lelliottia_amnigena_S43_bc43__testmultiplegenomes.RAST.CDS.6065 or Lelliottia_amnigena_S43_bc43__testmultiplegenomes.RAST.CDS.6063) or (Lelliottia_amnigena_S43_bc43__testmultiplegenomes.RAST.CDS.6808 or Lelliottia_amnigena_S43_bc43__testmultiplegenomes.RAST.CDS.6809 or Lelliottia_amnigena_S43_bc43__testmultiplegenomes.RAST.CDS.6813 or Lelliottia_amnigena_S43_bc43__testmultiplegenomes.RAST.CDS.6811 or Lelliottia_amnigena_S43_bc43__testmultiplegenomes.RAST.CDS.6812 or Lelliottia_amnigena_S43_bc43__testmultiplegenomes.RAST.CDS.6815 or Lelliottia_amnigena_S43_bc43__testmultiplegenomes.RAST.CDS.6814 or Lelliottia_amnigena_S43_bc43__testmultiplegenomes.RAST.CDS.6810 or Lelliottia_amnigena_S43_bc43__testmultiplegenomes.RAST.CDS.6807).
- H2O + 6-Phosphosucrose <-> D-glucose-6-phosphate + D-Fructose in the cytosol_0. Sucrose 6-phosphate fructohydrolase (EC 3.2.1.26), encoded by Lelliottia_amnigena_S43_bc43__testmultiplegenomes.RAST.CDS.1684 or Lelliottia_amnigena_S43_bc43__testmultiplegenomes.RAST.CDS.1685 or Lelliottia_amnigena_S43_bc43__testmultiplegenomes.RAST.CDS.1683 or Lelliottia_amnigena_S43_bc43__testmultiplegenomes.RAST.CDS.1686.
- beta-D-Glucose 6-phosphate -> beta-D-Glucose 1-phosphate in the cytosol_0. beta-D-Glucose 1-phosphate 1,6-phosphomutase (EC 5.4.2.6), encoded by Lelliottia_amnigena_S43_bc43__testmultiplegenomes.RAST.CDS.2010 or Lelliottia_amnigena_S43_bc43__testmultiplegenomes.RAST.CDS.2011.
- H2O + maltose-6-phosphate -> D-Glucose + D-glucose-6-phosphate in the cytosol_0. Maltose-6'-phosphate 6-phosphoglucohydrolase (EC 3.2.1.122), encoded by Lelliottia_amnigena_S43_bc43__testmultiplegenomes.RAST.CDS.5132 or Lelliottia_amnigena_S43_bc43__testmultiplegenomes.RAST.CDS.2779.
- H2O + CELB -> 2 D-Glucose in the cytosol_0. cellobiose glucohydrolase (EC 3.2.1.21, 3.2.1.74), encoded by (Lelliottia_amnigena_S43_bc43__testmultiplegenomes.RAST.CDS.1200 or Lelliottia_amnigena_S43_bc43__testmultiplegenomes.RAST.CDS.1199 or Lelliottia_amnigena_S43_bc43__testmultiplegenomes.RAST.CDS.1198) or (Lelliottia_amnigena_S43_bc43__testmultiplegenomes.RAST.CDS.3344 or Lelliottia_amnigena_S43_bc43__testmultiplegenomes.RAST.CDS.3343 or Lelliottia_amnigena_S43_bc43__testmultiplegenomes.RAST.CDS.3342 or Lelliottia_amnigena_S43_bc43__testmultiplegenomes.RAST.CDS.3345).

Genes: Lelliottia_amnigena_S43_bc43__testmultiplegenomes.RAST.CDS.6065, Lelliottia_amnigena_S43_bc43__testmultiplegenomes.RAST.CDS.6063, Lelliottia_amnigena_S43_bc43__testmultiplegenomes.RAST.CDS.6808, Lelliottia_amnigena_S43_bc43__testmultiplegenomes.RAST.CDS.6809, Lelliottia_amnigena_S43_bc43__testmultiplegenomes.RAST.CDS.6813, Lelliottia_amnigena_S43_bc43__testmultiplegenomes.RAST.CDS.6811, Lelliottia_amnigena_S43_bc43__testmultiplegenomes.RAST.CDS.6812, Lelliottia_amnigena_S43_bc43__testmultiplegenomes.RAST.CDS.6815, Lelliottia_amnigena_S43_bc43__testmultiplegenomes.RAST.CDS.6814, Lelliottia_amnigena_S43_bc43__testmultiplegenomes.RAST.CDS.6810, Lelliottia_amnigena_S43_bc43__testmultiplegenomes.RAST.CDS.6807, Lelliottia_amnigena_S43_bc43__testmultiplegenomes.RAST.CDS.4483, Lelliottia_amnigena_S43_bc43__testmultiplegenomes.RAST.CDS.4484, Lelliottia_amnigena_S43_bc43__testmultiplegenomes.RAST.CDS.4480, Lelliottia_amnigena_S43_bc43__testmultiplegenomes.RAST.CDS.4481, Lelliottia_amnigena_S43_bc43__testmultiplegenomes.RAST.CDS.4482, Lelliottia_amnigena_S43_bc43__testmultiplegenomes.RAST.CDS.4515, Lelliottia_amnigena_S43_bc43__testmultiplegenomes.RAST.CDS.4514, Lelliottia_amnigena_S43_bc43__testmultiplegenomes.RAST.CDS.4512, Lelliottia_amnigena_S43_bc43__testmultiplegenomes.RAST.CDS.4513, Lelliottia_amnigena_S43_bc43__testmultiplegenomes.RAST.CDS.4507, Lelliottia_amnigena_S43_bc43__testmultiplegenomes.RAST.CDS.4506, Lelliottia_amnigena_S43_bc43__testmultiplegenomes.RAST.CDS.4509, Lelliottia_amnigena_S43_bc43__testmultiplegenomes.RAST.CDS.4508, Lelliottia_amnigena_S43_bc43__testmultiplegenomes.RAST.CDS.4510, Lelliottia_amnigena_S43_bc43__testmultiplegenomes.RAST.CDS.640, Lelliottia_amnigena_S43_bc43__testmultiplegenomes.RAST.CDS.639, Lelliottia_amnigena_S43_bc43__testmultiplegenomes.RAST.CDS.2010, Lelliottia_amnigena_S43_bc43__testmultiplegenomes.RAST.CDS.2011, Lelliottia_amnigena_S43_bc43__testmultiplegenomes.RAST.CDS.5321, Lelliottia_amnigena_S43_bc43__testmultiplegenomes.RAST.CDS.5323, Lelliottia_amnigena_S43_bc43__testmultiplegenomes.RAST.CDS.5322, Lelliottia_amnigena_S43_bc43__testmultiplegenomes.RAST.CDS.5324, Lelliottia_amnigena_S43_bc43__testmultiplegenomes.RAST.CDS.5320, Lelliottia_amnigena_S43_bc43__testmultiplegenomes.RAST.CDS.1684, Lelliottia_amnigena_S43_bc43__testmultiplegenomes.RAST.CDS.1685, Lelliottia_amnigena_S43_bc43__testmultiplegenomes.RAST.CDS.1683, Lelliottia_amnigena_S43_bc43__testmultiplegenomes.RAST.CDS.1686, Lelliottia_amnigena_S43_bc43__testmultiplegenomes.RAST.CDS.5132, Lelliottia_amnigena_S43_bc43__testmultiplegenomes.RAST.CDS.2779, Lelliottia_amnigena_S43_bc43__testmultiplegenomes.RAST.CDS.1200, Lelliottia_amnigena_S43_bc43__testmultiplegenomes.RAST.CDS.1199, Lelliottia_amnigena_S43_bc43__testmultiplegenomes.RAST.CDS.1198, Lelliottia_amnigena_S43_bc43__testmultiplegenomes.RAST.CDS.3344, Lelliottia_amnigena_S43_bc43__testmultiplegenomes.RAST.CDS.3343, Lelliottia_amnigena_S43_bc43__testmultiplegenomes.RAST.CDS.3342, Lelliottia_amnigena_S43_bc43__testmultiplegenomes.RAST.CDS.3345, Lelliottia_amnigena_S43_bc43__testmultiplegenomes.RAST.CDS.4663, Lelliottia_amnigena_S43_bc43__testmultiplegenomes.RAST.CDS.4664, Lelliottia_amnigena_S43_bc43__testmultiplegenomes.RAST.CDS.4662, Lelliottia_amnigena_S43_bc43__testmultiplegenomes.RAST.CDS.2361, Lelliottia_amnigena_S43_bc43__testmultiplegenomes.RAST.CDS.2362, Lelliottia_amnigena_S43_bc43__testmultiplegenomes.RAST.CDS.2363, Lelliottia_amnigena_S43_bc43__testmultiplegenomes.RAST.CDS.2360